Organism: Secale cereale
Source: MapMan bin assignment (PLAZA 5.0)

Genes assigned to this bin (18):
GWHGASIY021991, GWHGASIY008774, GWHGASIY019306, GWHGASIY008784, GWHGASIY021992, GWHGASIY027022, GWHGASIY008771, GWHGASIY030606, GWHGASIY035590, GWHGASIY036434, GWHGASIY040253, GWHGASIY021990, GWHGASIY026439, GWHGASIY021994, GWHGASIY035588, GWHGASIY005667, GWHGASIY036435, GWHGASIY019270

MapMan bin: Photosynthesis > carbon dioxide-bicarbonate interconversion > alpha-type carbonic anhydrase
Identifier: 1.5.1
Parent bin: Photosynthesis > carbon dioxide-bicarbonate interconversion
